Regulon: Araha.2370s0002 targets
Species: Arabidopsis halleri
Database: PlantRegMap
Method: promoter motif matches that lie in conserved elements or pass the FunTFBS conservation filter

Targets with a functional binding site (FunTFBS) (4):
Araha.0005s0003, Araha.13516s0005, Araha.1835s0005, Araha.7875s0002

Targets with a motif in a conserved element (27):
Araha.0569s0004, Araha.0898s0001, Araha.10286s0004, Araha.12053s0020, Araha.12053s0021, Araha.12369s0002, Araha.12985s0010, Araha.13526s0004, Araha.14840s0007, Araha.15990s0009, Araha.16722s0002, Araha.1729s0001, Araha.21693s0004, Araha.21986s0005, Araha.23567s0007, Araha.2541s0011, Araha.2901s0004, Araha.3284s0025, Araha.4590s0004, Araha.4820s0022, Araha.4860s0011, Araha.4965s0001, Araha.5348s0002, Araha.6424s0006, Araha.7928s0002,
Araha.9206s0004, Araha.9540s0005
